Reactions with no subsystem in Prochlorococcus marinus str MIT 9107
Subsystem of EMBL GEMs Prochlorococcus marinus str MIT 9107, a genome-scale metabolic model of Prochlorococcus marinus str MIT 9107. It holds 8 reactions and 7 genes.

reaction | equation | compartment | EC | gene rule | PMID
CPPPGOAN2_1: Oxygen Independent coproporphyrinogen-III oxidase | 2 S-Adenosyl-L-methionine + Coproporphyrinogen III + 2 NADPH + 2 Ferredoxin (oxidized form 4:2) => 2 CO2 + 2 5'-Deoxyadenosine + 2 H+ + 2 L-Methionine + 2 NADP+ + Protoporphyrinogen IX + 2 Ferredoxin (reduced form 4:2) | cytosol | - | WP_032513106.1 | -
Growth: Biomass reaction | 0.000215957 10-Formyltetrahydrofolate + 0.497466 L-Alanine + 0.000215957 S-Adenosyl-L-methionine + 0.286451 L-Arginine + 0.233442 L-Asparagine + 0.233442 L-Aspartate + 52.4155 ATP + 0.00504062 Calcium + 0.00504062 Chloride + 0.000557809 CoA + 9.68419e-05 Co2+ + 0.129292 CTP + 0.000686609 Cu2+ + 0.0886878 L-Cysteine + 0.0253397 DATP + 0.0261638 DCTP + 0.0261638 DGTP + 0.0253397 DTTP + 0.000215957 FAD + 0.00650293 Fe2+ + 0.00756142 Fe3+ + 0.254849 L-Glutamine + 0.254849 L-Glutamate + 0.59329 Glycine + 0.208303 GTP + 47.0666 H2O + 0.0917461 L-Histidine + 0.281354 L-Isoleucine + 0.189029 Potassium + 0.436303 L-Leucine + 0.332324 L-Lysine + 0.148832 L-Methionine + 0.00840103 Magnesium + 0.000215957 5,10-Methylenetetrahydrofolate + 0.000669178 Mn2+ + 9.68419e-05 Menaquinol 8 + 0.00177318 NAD+ + 0.000432883 NADP+ + 0.179414 L-Phenylalanine + 0.214074 L-Proline + 0.000215957 Pyridoxal 5'-phosphate + 0.000215957 Riboflavin + 0.208977 L-Serine + 0.004201 Sulfate + 0.000215957 5,6,7,8-Tetrahydrofolate + 0.000215957 Thiamine diphosphate + 0.245675 L-Threonine + 0.0550478 L-Tryptophan + 0.133541 L-Tyrosine + 0.0968419 Undecaprenyl-diphospho-N-acetylmuramoyl-(N-acetylglucosamine)-L-ala-D-glu-meso-2,6-diaminopimeloyl-D-ala-D-ala + 0.139553 UTP + 0.409798 L-Valine + 0.000330231 Zinc => 52.2462 ADP + 52.2462 H+ + 52.242 Phosphate + 0.749462 Diphosphate | cytosol | - | - | -
CYSTS_2: Cystathionine b synthase | L-Homocysteine + L-Serine => H2O + L Cystathionine | cytosol | - | - | -
CYSTGL_1: Cystathionine g lyase | H2O + L Cystathionine => 2-Oxobutanoate + L-Cysteine + Ammonium | cytosol | - | WP_032513313.1 | -
CYSLY3: Cysteine lyase (nadph) | L-Cysteine + H+ + NADPH => L-Alanine + Hydrogen sulfide + NADP+ | cytosol | - | WP_032513319.1 | -
GRXR: Glutaredoxin reductase | Glutaredoxin (oxidized) + 2 Reduced glutathione => Glutaredoxin (reduced) + Oxidized glutathione | cytosol | 1.8.4.2 | WP_032514227.1 or WP_032523608.1 | -
ICH: IMP cyclohydrolase | 5-Formamido-1-(5-phospho-D-ribosyl)imidazole-4-carboxamide => H2O + IMP | cytosol | 3.5.4.10 | WP_032514548.1 | -
KARA1i: Acetohydroxy acid isomeroreductase | (S)-2-Acetolactate + H+ + NADPH => (R)-2,3-Dihydroxy-3-methylbutanoate + NADP+ | cytosol | 1.1.1.86 | WP_032513119.1 | -

Genes: WP_032513106.1, WP_032513319.1, WP_032513313.1, WP_032514227.1, WP_032523608.1, WP_032514548.1, WP_032513119.1